One subsystem of EMBL GEMs Dehalococcoides mccartyi 195, a genome-scale metabolic model of Dehalococcoides mccartyi 195: 21 reactions and 22 genes.
The model file names no subsystems; reactions are grouped by the subsystem or pathway that their identifiers have in BiGG, VMH, KEGG or MetaCyc, so a group may be only a fragment of its pathway.

1. 3-deoxy-D-arabino-heptulosonate 7-phosphate synthetase, EC 2.5.1.54
   D-Erythrose 4-phosphate + H2O + Phosphoenolpyruvate -> 2-Dehydro-3-deoxy-D-arabino-heptonate 7-phosphate + Phosphate  (cytosol)
   Genes: aroF [WP_010937163_1]

2. 3-dehydroquinate synthase, EC 4.2.3.4
   2-Dehydro-3-deoxy-D-arabino-heptonate 7-phosphate -> 3-Dehydroquinate + Phosphate  (cytosol)
   Genes: aroB [WP_010936244_1]

3. 3-dehydroquinate dehydratase, irreversible, EC 4.2.1.10
   3-Dehydroquinate -> 3-Dehydroshikimate + H2O  (cytosol)
   Genes: aroD [WP_010936243_1]

4. Shikimate dehydrogenase, EC 1.1.1.282
   3-Dehydroshikimate + H+ + NADPH <-> NADP+ + Shikimate  (cytosol)
   Genes: DET_RS02520 [WP_010936242_1]

5. Shikimate kinase, EC 2.7.1.71
   ATP + Shikimate -> ADP + H+ + Shikimate 5-phosphate  (cytosol)
   Genes: DET_RS02515 [WP_010936241_1]

6. 3-phosphoshikimate 1-carboxyvinyltransferase, EC 2.5.1.19
   Phosphoenolpyruvate + Shikimate 5-phosphate <-> 5-O-(1-Carboxyvinyl)-3-phosphoshikimate + Phosphate  (cytosol)
   Genes: aroA [WP_010936240_1]

7. Chorismate synthase, EC 4.2.3.5
   5-O-(1-Carboxyvinyl)-3-phosphoshikimate -> Chorismate + Phosphate  (cytosol)
   Genes: aroC [WP_010936239_1]

8. Anthranilate synthase, EC 4.1.3.27
   Chorismate + L-Glutamine -> Anthranilate + L-Glutamate + H+ + Pyruvate  (cytosol)
   Genes: DET_RS07605 [WP_010937159_1] or (trpE [WP_010937158_1] and DET_RS07605 [WP_010937159_1])

9. Anthranilate phosphoribosyltransferase, EC 2.4.2.18
   Anthranilate + 5-Phospho-alpha-D-ribose 1-diphosphate -> Diphosphate + N-(5-Phospho-D-ribosyl)anthranilate  (cytosol)
   Genes: trpD [WP_010935931_1] or DET_RS07605 [WP_010937159_1] or trpD [WP_010937160_1]

10. Phosphoribosylanthranilate isomerase (irreversible), EC 5.3.1.24
   N-(5-Phospho-D-ribosyl)anthranilate -> 1-(2-Carboxyphenylamino)-1-deoxy-D-ribulose 5-phosphate  (cytosol)
   Genes: DET_RS07620 [WP_010937162_1]

11. Indole-3-glycerol-phosphate synthase, EC 4.1.1.48
   1-(2-Carboxyphenylamino)-1-deoxy-D-ribulose 5-phosphate + H+ -> C'-(3-Indolyl)-glycerol 3-phosphate + CO2 + H2O  (cytosol)
   Genes: trpC [WP_010937161_1]

12. Tryptophan synthase (indoleglycerol phosphate), EC 4.2.1.20
   C'-(3-Indolyl)-glycerol 3-phosphate + L-Serine -> Glyceraldehyde 3-phosphate + H2O + L-Tryptophan  (cytosol)
   Genes: (DET_RS05355 [WP_010936730_1] and trpA [WP_010937165_1]) or (trpB [WP_010937164_1] and trpA [WP_010937165_1])

13. Phenylalanine transaminase, EC 2.6.1.9
   2-Oxoglutarate + L-Phenylalanine <-> L-Glutamate + Phenylpyruvate  (cytosol)
   Genes: DET_RS00045 [WP_010935819_1] or DET_RS03860 [WP_010936475_1] or DET_RS06870 [WP_010937030_1]

14. Tyrosine transaminase, EC 2.6.1.1, 2.6.1.5, 2.6.1.57
   2-Oxoglutarate + L-Tyrosine <-> 3-(4-Hydroxyphenyl)pyruvate + L-Glutamate  (cytosol)
   Genes: DET_RS03860 [WP_010936475_1] or DET_RS06870 [WP_010937030_1]

15. Indolepyruvate ferredoxin oxidoreductase (hydroxyphenylpyvurate)
   3-(4-Hydroxyphenyl)pyruvate + CoA + Ferredoxin (oxidized form 4:2) <-> CO2 + H+ + 4 Hydroxyphenylacetyl CoA C29H42N7O18P3S + Ferredoxin (reduced form 4:2)  (cytosol)
   Genes: iorA [WP_010936651_1] and DET_RS04935 [WP_010936652_1]

16. Indolepyruvate ferredoxin oxidoreductase (phenylpyvurate)
   CoA + Phenylpyruvate + Ferredoxin (oxidized form 4:2) <-> CO2 + H+ + Phenylacetyl-CoA + Ferredoxin (reduced form 4:2)  (cytosol)
   Genes: iorA [WP_010936651_1] and DET_RS04935 [WP_010936652_1]

17. Indolepyruvate ferredoxin oxidoreductase
   CoA + Indolepyruvate + Ferredoxin (oxidized form 4:2) <-> CO2 + H+ + Ferredoxin (reduced form 4:2) + S-2-(indol-3-yl)acetyl-CoA  (cytosol)
   Genes: iorA [WP_010936651_1] and DET_RS04935 [WP_010936652_1]

18. Chorismate mutase, EC 5.4.99.5
   Chorismate -> Prephenate  (cytosol)
   Genes: pheA [WP_010936238_1]

19. Prephenate dehydrogenase, EC 1.3.1.12
   NAD+ + Prephenate -> 3-(4-Hydroxyphenyl)pyruvate + CO2 + NADH  (cytosol)
   Genes: DET_RS02495 [WP_010936237_1]

20. Prephenate dehydratase, EC 4.2.1.91
   H+ + Prephenate -> CO2 + H2O + Phenylpyruvate  (cytosol)
   Genes: pheA [WP_010936238_1]

21. Tryptophan synthase (indole), EC 4.2.1.20
   Indole + L-Serine -> H2O + L-Tryptophan  (cytosol)
   Genes: DET_RS05355 [WP_010936730_1] or trpB [WP_010937164_1]

Genes: trpD, DET_RS07605, trpE, pheA, aroC, aroF, aroB, aroD, trpC, iorA, DET_RS04935, DET_RS00045, DET_RS03860, DET_RS06870, DET_RS02495, DET_RS07620, aroA, DET_RS02520, DET_RS02515, DET_RS05355, trpA, trpB

Subsystem: Tyrosine, Tryptophan, and Phenylalanine Metabolism